# Riboflavin metabolism - Sinomonas atrocyanea
KEGG pathway satk00740
Organism: Sinomonas atrocyanea (Prokaryotes > Bacteria > Actinomycetota > Sinomonas)
The steps and any description are KEGG's general ones. This genome's genes are matched to them by orthology.
Class: Metabolism > Metabolism of cofactors and vitamins

Riboflavin biosynthesis, plants and bacteria, GTP => riboflavin/FMN/FAD (module M00125, partly present):
1. GTP => 2,5-Diamino-6-(5-phospho-D-ribosylamino)pyrimidin-4(3H)-one. GTP + 4 H2O <=> Formate + 2,5-Diamino-6-(5-phospho-D-ribosylamino)pyrimidin-4(3H)-one + 2 Orthophosphate (R00425, EC 3.5.4.25). Catalysed by GTP cyclohydrolase II: SA2016_1914, SA2016_3735.
2. 2,5-Diamino-6-(5-phospho-D-ribosylamino)pyrimidin-4(3H)-one => 5-Amino-6-(5'-phosphoribosylamino)uracil. 2,5-Diamino-6-(5-phospho-D-ribosylamino)pyrimidin-4(3H)-one + H2O <=> 5-Amino-6-(5'-phosphoribosylamino)uracil + Ammonia (R03459, EC 3.5.4.26). Catalysed by diaminohydroxyphosphoribosylaminopyrimidine deaminase / 5-amino-6-(5-phosphoribosylamino)uracil reductase: SA2016_1911.
3. 5-Amino-6-(5'-phosphoribosylamino)uracil => 5-Amino-6-(5'-phospho-D-ribitylamino)uracil. 5-Amino-6-(5'-phospho-D-ribitylamino)uracil + NADP+ <=> 5-Amino-6-(5'-phosphoribosylamino)uracil + NADPH + H+ (R03458, EC 1.1.1.193). Catalysed by diaminohydroxyphosphoribosylaminopyrimidine deaminase / 5-amino-6-(5-phosphoribosylamino)uracil reductase: SA2016_1911.
4. 5-Amino-6-(5'-phospho-D-ribitylamino)uracil => 5-Amino-6-(1-D-ribitylamino)uracil. Reaction R07280. No gene is listed for this step.
5. New starting compound: D-Ribulose 5-phosphate => L-3,4-Dihydroxybutan-2-one 4-phosphate. D-Ribulose 5-phosphate <=> L-3,4-Dihydroxybutan-2-one 4-phosphate + Formate (R07281, EC 4.1.99.12). Catalysed by 3,4-dihydroxy 2-butanone 4-phosphate synthase: SA2016_1913.
6. 5-Amino-6-(1-D-ribitylamino)uracil + L-3,4-Dihydroxybutan-2-one 4-phosphate => 6,7-Dimethyl-8-(D-ribityl)lumazine. 5-Amino-6-(1-D-ribitylamino)uracil + L-3,4-Dihydroxybutan-2-one 4-phosphate <=> 6,7-Dimethyl-8-(D-ribityl)lumazine + 2 H2O + Orthophosphate (R04457, EC 2.5.1.78). Catalysed by 6,7-dimethyl-8-ribityllumazine synthase: SA2016_1915.
7. 6,7-Dimethyl-8-(D-ribityl)lumazine => Riboflavin. 2 6,7-Dimethyl-8-(D-ribityl)lumazine <=> Riboflavin + 5-Amino-6-(1-D-ribitylamino)uracil (R00066, EC 2.5.1.9). Catalysed by riboflavin synthase: SA2016_1912.
8. Riboflavin => FMN. ATP + Riboflavin <=> ADP + FMN (R00549, EC 2.7.1.26). Catalysed by riboflavin kinase / FMN adenylyltransferase: SA2016_1660.
9. FMN => FAD. ATP + FMN <=> Diphosphate + FAD (R00161, EC 2.7.7.2). Catalysed by riboflavin kinase / FMN adenylyltransferase: SA2016_1660.

Further reactions:
FMN => Reduced FMN. Reduced FMN + NADP+ <=> FMN + NADPH + H+ (R05706, EC 1.5.1.38). Catalysed by FMN reductase: SA2016_4037.
